One subsystem of AGORA2 Noviherbaspirillum massiliense JC206, a genome-scale metabolic model of Noviherbaspirillum massiliense JC206, version 2.01: 5 reactions and 4 genes.
Reactions are grouped by the subsystem they have in other AGORA2 strains.

reaction | equation | compartment | EC | gene rule | PMID
Propanoate:CoA ligase (AMP-forming) irreversible | ATP + proton + Propionate -> Propinol adenylate + Diphosphate | cytoplasm | - | Noviherbaspirillum_massiliense_JC206.RAST.CDS.1062 or Noviherbaspirillum_massiliense_JC206.RAST.CDS.1302 | -
Propinol Adenylate:Coa Ligase (AMP-Forming) Ec:6.2.1.17 Ec:6.2.1.1 | Propinol adenylate + Coenzyme A <-> AMP + proton + Propanoyl-CoA | cytoplasm | 6.2.1.17 | Noviherbaspirillum_massiliense_JC206.RAST.CDS.1062 or Noviherbaspirillum_massiliense_JC206.RAST.CDS.1302 | -
ATP:(R)-Glycerate 3-Phosphotransferase Ec:2.7.1.31 | ATP + D-glycerate -> 3-Phospho-D-glycerate + ADP + proton | cytoplasm | 2.7.1.31 | Noviherbaspirillum_massiliense_JC206.RAST.CDS.2807 | -
Isocitrate:NADP+ Oxidoreductase (Decarboxylating) Ec:1.1.1.42 | Isocitrate + Nicotinamide adenine dinucleotide phosphate <-> oxalatosuccinate(3-) + proton + Nicotinamide adenine dinucleotide phosphate - reduced | cytoplasm | 1.1.1.42 | Noviherbaspirillum_massiliense_JC206.RAST.CDS.977 | -
Oxalosuccinate:NADP+ Oxidoreductase (Decarboxylating) Ec:1.1.1.42 | oxalatosuccinate(3-) + proton -> 2-Oxoglutarate + Carbon dioxide | cytoplasm | 1.1.1.42 | Noviherbaspirillum_massiliense_JC206.RAST.CDS.977 | -

Subsystem: Unassigned